Organism: Carica papaya
Source: MapMan bin assignment (PLAZA 5.0)

Mercaptopyruvate sulfurtransferase (1):
Cpa.g.sc34.17

Sulfur dioxygenase (1):
Cpa.g.sc77.83

Desulfhydrase (1):
Cpa.g.sc48.223

MapMan bin: Amino acid metabolism > degradation > cysteine
Identifier: 4.2.6
Parent bin: Amino acid metabolism > degradation
Child terms with annotated genes: Amino acid metabolism > degradation > cysteine > mercaptopyruvate sulfurtransferase (1); Amino acid metabolism > degradation > cysteine > sulfur dioxygenase (1); Amino acid metabolism > degradation > cysteine > cysteine desulfhydrase (1)
